Organism: Lampropedia hyalina DSM 16112. Proteins placed by automatic annotation (unreviewed entries).

Sub-pathway: xanthine from guanine
Step 1 of 1: guanine deaminase (EC 3.5.4.3). Genes: SAMN02745117_01291 (A0A1M4YPP7)
  guanine + H2O + H(+) = xanthine + NH4(+) [RHEA:14665]

Pathway: guanine degradation (purine metabolism) in Lampropedia hyalina DSM 16112.
